A KEGG organism pathway
Organism: Corynebacterium pseudopelargi (Prokaryotes > Bacteria > Actinomycetota > Corynebacterium)
Genes are placed on KEGG's reference pathway by orthology. The organism may not use every step.

Genes
  pdg (CPPEL_10415): Ultraviolet N-glycosylase/AP lyase [K10773; EC 3.2.2.-, 4.2.99.18]
  ung (CPPEL_06435): Uracil-DNA glycosylase [K03648; EC 3.2.2.27]
  mutY (CPPEL_01645): A/G-specific adenine glycosylase [K03575; EC 3.2.2.31]
  nei2 (CPPEL_10910): Endonuclease 8 1 [K10563; EC 3.2.2.23, 4.2.99.18]
  nei1 (CPPEL_07965): Endonuclease 8 1 [K05522; EC 3.2.2.-, 4.2.99.18]
  tag (CPPEL_00510): DNA-3-methyladenine glycosylase 1 [K01246; EC 3.2.2.20]
  mug (CPPEL_07970): G/U mismatch-specific DNA glycosylase [K03649; EC 3.2.2.28]
  xthA (CPPEL_01420): Exodeoxyribonuclease III [K01142; EC 3.1.11.2]
  exoA (CPPEL_08885): Exodeoxyribonuclease [K01142; EC 3.1.11.2]
  polA (CPPEL_06380): DNA polymerase I [K02335; EC 2.7.7.7]
  ligA (CPPEL_06680): DNA ligase [K01972; EC 6.5.1.2]

Name of this pathway: Base excision repair - Corynebacterium pseudopelargi
KEGG pathway cpso03410
Class: Genetic Information Processing > Replication and repair
